L-threonine biosynthesis in Cellulomonas hominis

Class: Amino-acid biosynthesis. Proteins placed by automatic annotation (unreviewed entries).

Sub-pathway: L-threonine from L-aspartate
Step 1 of 5: aspartate kinase (EC 2.7.2.4). Genes: CHO01_19790 (A0A511FCD2)
  L-aspartate + ATP = 4-phospho-L-aspartate + ADP [RHEA:23776]
Step 2 of 5: aspartate-semialdehyde dehydrogenase (EC 1.2.1.11). Genes: asd (CHO01_19780, A0A511FCF6)
  L-aspartate 4-semialdehyde + phosphate + NADP(+) = 4-phospho-L-aspartate + NADPH + H(+) [RHEA:24284]
Step 3 of 5: homoserine dehydrogenase (EC 1.1.1.3). Genes: thrA (CHO01_35640, A0A511FKR9)
  L-homoserine + NAD(+) = L-aspartate 4-semialdehyde + NADH + H(+) [RHEA:15757]
  L-homoserine + NADP(+) = L-aspartate 4-semialdehyde + NADPH + H(+) [RHEA:15761]
Step 4 of 5: homoserine kinase (EC 2.7.1.39). Genes: thrB (CHO01_35620, A0A511FGR4)
  L-homoserine + ATP = O-phospho-L-homoserine + ADP + H(+) [RHEA:13985]
Step 5 of 5: threonine synthase (EC 4.2.3.1). Genes: CHO01_35630 (A0A511FJ97)
  O-phospho-L-homoserine + H2O = L-threonine + phosphate [RHEA:10840]
